Gut microbiome atlas model msp_1065: Aminobenzoate degradation
Organism: unclassified Veillonellaceae (metagenomic species pangenome msp_1065)
3 reactions.
The model file names no subsystems; reactions are grouped by the subsystem or pathway that their identifiers have in BiGG, VMH, KEGG or MetaCyc, so a group may be only a fragment of its pathway.

1. Benzoyl phosphate phosphohydrolase, EC 3.6.1.7
   H2O + Benzoyl phosphate => Phosphate + 2 H+ + Benzoate  (cytosol)

2. Nitrile aminohydrolase, EC 3.5.5.1
   2 H2O + Cyanobenzene <=> NH3 + Benzoate  (cytosol)

3. NADPH:p-benzoquinone oxidoreductase, EC 1.6.5.6, 1.6.5.2
   NADPH + H+ + Chinone => NADP + Quinol  (cytosol)